XMP biosynthesis via de novo pathway in Atlantibacter hermannii NBRC 105704

Class: Purine metabolism. Proteins placed by automatic annotation (unreviewed entries).

Sub-pathway: XMP from IMP
Step 1 of 1: IMP dehydrogenase (EC 1.1.1.205). Genes: guaB (EH105704_01_08960, H5UYA3)
  IMP + NAD(+) + H2O = XMP + NADH + H(+) [RHEA:11708]
